Isoprenoid biosynthesis in Mangrovimonas YM274

Genome GCF_030908385.1 (Bacteroidota); 6 of 18 orthologous groups present.

- GpsA, Glycerol-3-phosphate dehydrogenase (COG0240; EC 1.1.1.94): RBH95_RS16410 (WP_307900644.1, 333 aa)
- HMG1, Hydroxymethylglutaryl-CoA reductase (COG1257; EC 1.1.1.34): RBH95_RS15265 (WP_307900429.1, 438 aa)
- ERG12, Mevalonate kinase (COG1577; EC 2.7.1.36): RBH95_RS15270 (WP_307900430.1, 307 aa), RBH95_RS15475 (WP_307900467.1, 309 aa)
- MVD1, Mevalonate pyrophosphate decarboxylase (COG3407; EC 4.1.1.33): RBH95_RS15480 (WP_307900468.1, 360 aa)
- Idi, Isopentenyldiphosphate isomerase (COG1443; EC 5.3.3.2): RBH95_RS05180 (WP_307902231.1, 174 aa), RBH95_RS09850 (WP_307899419.1, 182 aa)
- IspA, Geranylgeranyl pyrophosphate synthase (COG0142; EC 2.5.1.10): RBH95_RS04290 (WP_307901488.1, 325 aa), RBH95_RS16030 (WP_307900572.1, 324 aa)
Not found in this genome: GlpA (COG0578), DAK1 (COG2376), GldA (COG0371), PksG (COG3425), ERG8 (COG3890), LldD (COG1304), Dxr (COG0743), IspD (COG1211), IspE (COG1947), IspF (COG0245), IspG (COG0821), IspH (COG0761)
